Lipoprotein biosynthesis (signal peptide cleavage) in Caenispirillum bisanense

Class: Protein modification. Proteins placed by automatic annotation (unreviewed entries).

Other members. Genes: lspA (SAMN05421508_105162, A0A286GKP6)
